Pathway: Pyruvate metabolism - Citrobacter sedlakii
KEGG pathway csed00620
Organism: Citrobacter sedlakii (Prokaryotes > Bacteria > Enterobacteria > Citrobacter)
Derived from the reference map by orthology, which does not show that the pathway is active here.
Class: Metabolism > Carbohydrate metabolism

## Pyruvate oxidation, pyruvate => acetyl-CoA (module M00307, complete in this genome)
Step 1: Pyruvate + Thiamin diphosphate => 2-(alpha-Hydroxyethyl)thiamine diphosphate. Pyruvate + Thiamin diphosphate <=> 2-(alpha-Hydroxyethyl)thiamine diphosphate + CO2 (R00014, EC 1.2.4.1). Catalysed by pyruvate dehydrogenase E1 component: aceE (JY391_17760).
Step 2: 2-(alpha-Hydroxyethyl)thiamine diphosphate + Enzyme N6-(lipoyl)lysine <=> [Dihydrolipoyllysine-residue acetyltransferase] S-acetyldihydrolipoyllysine + Thiamin diphosphate (R03270, EC 1.2.4.1). Catalysed by pyruvate dehydrogenase E1 component: aceE.
Step 3: [Dihydrolipoyllysine-residue acetyltransferase] S-acetyldihydrolipoyllysine <=> Acetyl-CoA + Enzyme N6-(dihydrolipoyl)lysine. Acetyl-CoA + Enzyme N6-(dihydrolipoyl)lysine <=> CoA + [Dihydrolipoyllysine-residue acetyltransferase] S-acetyldihydrolipoyllysine (R02569, EC 2.3.1.12). Catalysed by pyruvate dehydrogenase E2 component (dihydrolipoyllysine-residue acetyltransferase): aceF (JY391_17755).
* Alternative to steps 1-3: Pyruvate => Acetyl-CoA. Pyruvate + CoA + NAD+ <=> Acetyl-CoA + CO2 + NADH + H+ (R00209, EC 1.2.1.104). Catalysed by pyruvate dehydrogenase E1 component: aceE; dihydrolipoyl dehydrogenase: lpdA (JY391_17750); pyruvate dehydrogenase E2 component (dihydrolipoyllysine-residue acetyltransferase): aceF. Alternatively: 2 Reduced ferredoxin + Acetyl-CoA + CO2 + 2 H+ <=> 2 Oxidized ferredoxin + Pyruvate + CoA (R01196, EC 1.2.7.1). Catalysed by pyruvate-ferredoxin/flavodoxin oxidoreductase: nifJ (JY391_10720). Alternatively: Pyruvate + CoA + Oxidized flavodoxin <=> Acetyl-CoA + CO2 + Reduced flavodoxin (R10866, EC 1.2.8.1). Catalysed by pyruvate-ferredoxin/flavodoxin oxidoreductase: nifJ.
Step 4: Enzyme N6-(dihydrolipoyl)lysine <=> Enzyme N6-(lipoyl)lysine. Enzyme N6-(dihydrolipoyl)lysine + NAD+ <=> Enzyme N6-(lipoyl)lysine + NADH + H+ (R07618, EC 1.8.1.4). Catalysed by dihydrolipoyl dehydrogenase: lpdA.

## Phosphate acetyltransferase-acetate kinase pathway, acetyl-CoA => acetate (module M00579, complete in this genome)
Step 1: Acetyl-CoA <=> Acetyl phosphate. Acetyl-CoA + Orthophosphate <=> CoA + Acetyl phosphate (R00230, EC 2.3.1.8). Catalysed by phosphotransacetylase: pta (JY391_06755); phosphate acetyltransferase: pta (JY391_07375).
Step 2: Acetyl phosphate <=> Acetate. ATP + Acetate <=> ADP + Acetyl phosphate (R00315, EC 2.7.2.1). Catalysed by acetate kinase: ackA (JY391_07380).

## CAM (Crassulacean acid metabolism), dark (module M00168, complete in this genome)
Step 1: Phosphoenolpyruvate + CO2 => Oxaloacetate. Orthophosphate + Oxaloacetate <=> H2O + Phosphoenolpyruvate + CO2 (R00345, EC 4.1.1.31). Catalysed by phosphoenolpyruvate carboxylase: ppc (JY391_21295).
Step 2: Oxaloacetate <=> (S)-Malate. (S)-Malate + NAD+ <=> Oxaloacetate + NADH + H+ (R00342, EC 1.1.1.37). Catalysed by malate dehydrogenase: mdh (JY391_02630).

## Further reactions
* (S)-Malate <=> Pyruvate + CO2. (S)-Malate + NADP+ <=> Pyruvate + CO2 + NADPH + H+ (R00216, EC 1.1.1.40). Catalysed by malate dehydrogenase (oxaloacetate-decarboxylating)(NADP+): maeB (JY391_06730).
* Pyruvate <=> Phosphoenolpyruvate. ATP + Pyruvate + H2O <=> AMP + Phosphoenolpyruvate + Orthophosphate (R00199, EC 2.7.9.2). Catalysed by pyruvate, water dikinase: ppsA (JY391_12085).
* Phosphoenolpyruvate => Pyruvate. ATP + Pyruvate <=> ADP + Phosphoenolpyruvate (R00200, EC 2.7.1.40). Catalysed by pyruvate kinase: pykF (JY391_11990), pyk (JY391_13200).
* Acetyl phosphate => Acetate. Acetyl phosphate + H2O <=> Acetate + Orthophosphate (R00317, EC 3.6.1.7). Catalysed by acylphosphatase: yccX (JY391_13415).
* Acetyl-CoA + Formate <=> Pyruvate. Acetyl-CoA + Formate <=> CoA + Pyruvate (R00212, EC 2.3.1.54). Catalysed by formate C-acetyltransferase: tdcE (JY391_03190), pflB (JY391_13690).
* Acetate <=> Acetyl adenylate. ATP + Acetate <=> Diphosphate + Acetyl adenylate (R00316, EC 6.2.1.1). Catalysed by acetyl-CoA synthetase: acs (JY391_20650).
* Acetyl adenylate <=> Acetyl-CoA. Acetyl adenylate + CoA <=> AMP + Acetyl-CoA (R00236, EC 6.2.1.1). Catalysed by acetyl-CoA synthetase: acs.
* Acetyl-CoA => Acetoacetyl-CoA. 2 Acetyl-CoA <=> CoA + Acetoacetyl-CoA (R00238, EC 2.3.1.9). Catalysed by acetyl-CoA C-acetyltransferase: JY391_01760, JY391_04220, JY391_07635, JY391_11190.
* Acetyl-CoA => (S)-Malate. (S)-Malate + CoA <=> Acetyl-CoA + H2O + Glyoxylate (R00472, EC 2.3.3.9). Catalysed by malate synthase: aceB (JY391_20995).
* (S)-Malate <=> Pyruvate. (S)-Malate + NAD+ <=> Pyruvate + CO2 + NADH + H+ (R00214, EC 1.1.1.38). Catalysed by malate dehydrogenase (oxaloacetate-decarboxylating): maeA (JY391_11155).
* Pyruvate => Acetate. Pyruvate + Ubiquinone + H2O <=> Acetate + Ubiquinol + CO2 (R03145, EC 1.2.5.1). Catalysed by pyruvate dehydrogenase (quinone): poxB (JY391_13885).
* Acetyl-CoA => Malonyl-CoA. ATP + Acetyl-CoA + HCO3- <=> ADP + Orthophosphate + Malonyl-CoA (R00742, EC 6.4.1.2). Catalysed by acetyl-CoA carboxylase, biotin carboxylase subunit: accC (JY391_02525); acetyl-CoA carboxylase carboxyl transferase subunit alpha: accA (JY391_17410); acetyl-CoA carboxylase carboxyl transferase subunit beta: accD (JY391_07250); acetyl-CoA carboxylase biotin carboxyl carrier protein: accB (JY391_02530).
* Acetyl-CoA => alpha-Isopropylmalate. alpha-Isopropylmalate + CoA <=> Acetyl-CoA + 3-Methyl-2-oxobutanoic acid + H2O (R01213, EC 2.3.3.13). Catalysed by 2-isopropylmalate synthase: leuA (JY391_17955).
* Pyruvate <=> (R)-Lactate. (R)-Lactate + Quinone <=> Pyruvate + Hydroquinone (R11591, EC 1.1.5.12). Catalysed by D-lactate dehydrogenase (quinone): dld (JY391_08225).
* (R)-Lactate <=> Pyruvate. (R)-Lactate + NAD+ <=> Pyruvate + NADH + H+ (R00704, EC 1.1.1.28). Catalysed by D-lactate dehydrogenase (quinone): dld; D-lactate dehydrogenase: JY391_10740.
* Oxaloacetate <=> Phosphoenolpyruvate. ATP + Oxaloacetate <=> ADP + Phosphoenolpyruvate + CO2 (R00341, EC 4.1.1.49). Catalysed by phosphoenolpyruvate carboxykinase (ATP): pckA (JY391_01885).
* Phosphoenolpyruvate => Pyruvate. Nucleoside triphosphate + Pyruvate <=> NDP + Phosphoenolpyruvate (R02320, EC 2.7.1.40). Catalysed by pyruvate kinase: pykF, pyk.
* (S)-Malate <=> Fumarate. (S)-Malate <=> Fumarate + H2O (R01082, EC 4.2.1.2). Catalysed by fumarate hydratase D: fumD (JY391_11980); fumarate hydratase, class I: fumB (JY391_11650), JY391_14775, JY391_20460; fumarate hydratase, class II: fumC (JY391_11645); fumarate hydratase E: JY391_18450.
* Fumarate => Succinate. Quinone + Succinate <=> Hydroquinone + Fumarate (R02164, EC 1.3.5.1). Catalysed by succinate dehydrogenase flavoprotein subunit: frdA (JY391_20005); succinate dehydrogenase iron-sulfur subunit: frdB (JY391_20010); succinate dehydrogenase subunit C: frdC (JY391_20015); succinate dehydrogenase subunit D: frdD (JY391_20020).
* (S)-Malate <=> Oxaloacetate. (S)-Malate + FAD <=> Oxaloacetate + FADH2 (R01257, EC 1.1.5.4). Catalysed by malate dehydrogenase (quinone): mqo (JY391_07715).
* (S)-Lactate => Pyruvate. (S)-Lactate + 2 Ferricytochrome c <=> Pyruvate + 2 Ferrocytochrome c + 2 H+ (R00196, EC 1.1.2.3). Catalysed by L-lactate dehydrogenase (cytochrome): lldD (JY391_00680).
* Ethanol <=> Acetaldehyde. Ethanol + NADP+ <=> Acetaldehyde + NADPH + H+ (R00746, EC 1.1.1.2). Catalysed by alcohol/geraniol dehydrogenase (NADP+): JY391_19385.
* Acetaldehyde <=> Acetyl-CoA. Acetaldehyde + CoA + NAD+ <=> Acetyl-CoA + NADH + H+ (R00228, EC 1.2.1.10). Catalysed by aldehyde dehydrogenase: JY391_06770; acetaldehyde dehydrogenase / alcohol dehydrogenase: adhE (JY391_10180); acetaldehyde dehydrogenase: JY391_16895.
* Acetaldehyde <=> Acetate. Acetaldehyde + NADP+ + H2O <=> Acetate + NADPH + H+ (R00711, EC 1.2.1.-). Catalysed by aldehyde dehydrogenase: aldB (JY391_00745).
* Ethanol <=> Acetaldehyde. Ethanol + NAD+ <=> Acetaldehyde + NADH + H+ (R00754, EC 1.1.1.1). Catalysed by S-(hydroxymethyl)glutathione dehydrogenase / alcohol dehydrogenase: JY391_10820; alcohol dehydrogenase: eutG (JY391_06780); acetaldehyde dehydrogenase / alcohol dehydrogenase: adhE; alcohol dehydrogenase: yiaY (JY391_00735), fucO (JY391_21560).
* (R)-S-Lactoylglutathione => (R)-Lactate. (R)-S-Lactoylglutathione + H2O <=> Glutathione + (R)-Lactate (R01736, EC 3.1.2.6). Catalysed by hydroxyacylglutathione hydrolase: JY391_13565, gloB (JY391_17275).
* (R)-Lactaldehyde <=> Methylglyoxal. (R)-Lactaldehyde + NAD+ <=> Methylglyoxal + NADH + H+ (R02527, EC 1.1.1.79). Catalysed by glyoxylate/hydroxypyruvate reductase: ghrA (JY391_09505).
* Methylglyoxal => Pyruvate. Methylglyoxal + NAD+ + H2O <=> Pyruvate + NADH + H+ (R00203, EC 1.2.1.22). Catalysed by lactaldehyde dehydrogenase / glycolaldehyde dehydrogenase: aldA (JY391_10800).
* (S)-Lactaldehyde => (S)-Lactate. (S)-Lactaldehyde + NAD+ + H2O <=> (S)-Lactate + NADH + H+ (R01446, EC 1.2.1.22). Catalysed by lactaldehyde dehydrogenase / glycolaldehyde dehydrogenase: aldA.
* (R)-S-Lactoylglutathione <=> Methylglyoxal. (R)-S-Lactoylglutathione <=> Glutathione + Methylglyoxal (R02530, EC 4.4.1.5). Catalysed by lactoylglutathione lyase: gloA (JY391_11825).

## Other genes on the map
* ghrB (JY391_00880): glyoxylate/hydroxypyruvate reductase GhrB [K00090; EC 1.1.1.79, 1.1.1.81, 1.1.1.215]
* JY391_12890: fumarylacetoacetate hydrolase family protein [K29029; EC 5.3.2.2]

## Compounds on the reference map, across all species
Pyruvate; Acetyl-CoA; Acetate; Oxaloacetate; Succinate; Formate; Thiamin diphosphate; Phosphoenolpyruvate; Malonyl-CoA; Acetaldehyde; Fumarate; (S)-Malate; (S)-Lactate; Acetyl phosphate; (R)-Lactate; Acetoacetyl-CoA; (S)-Lactaldehyde; Ethanol; Methylglyoxal; (R)-Lactaldehyde; (R)-2-Hydroxybutane-1,2,4-tricarboxylate; (R)-2-Ethylmalate; alpha-Isopropylmalate; Acetylenedicarboxylate; (R)-S-Lactoylglutathione; 2-Hydroxyethylenedicarboxylate; 2-(alpha-Hydroxyethyl)thiamine diphosphate; Acetyl adenylate; 2-Propylmalate; Enzyme N6-(lipoyl)lysine; Enzyme N6-(dihydrolipoyl)lysine; [Dihydrolipoyllysine-residue acetyltransferase] S-acetyldihydrolipoyllysine

## Modules complete in this genome
* Phosphate acetyltransferase-acetate kinase pathway, acetyl-CoA => acetate (M00579)
* CAM (Crassulacean acid metabolism), dark (M00168)
* Pyruvate oxidation, pyruvate => acetyl-CoA (M00307)

## Related pathways
* Glycolysis / Gluconeogenesis; Citrate cycle (TCA cycle); Fatty acid biosynthesis; Alanine, aspartate and glutamate metabolism; Glycine, serine and threonine metabolism; Valine, leucine and isoleucine biosynthesis; Lysine biosynthesis; Glyoxylate and dicarboxylate metabolism; Propanoate metabolism; Butanoate metabolism; Nicotinate and nicotinamide metabolism
